L-threonine degradation via oxydo-reductase pathway in Aquimarina intermedia

Class: Amino-acid degradation. Proteins placed by automatic annotation (unreviewed entries).

Sub-pathway: glycine from L-threonine
Step 2 of 2: glycine C-acetyltransferase (EC 2.3.1.29). Genes: kbl (BD809_10293, A0A5S5C904)
  glycine + acetyl-CoA = (2S)-2-amino-3-oxobutanoate + CoA [RHEA:20736]
